EMBL GEMs Escherichia vulneris NBRC 102420: Fatty Acid Metabolism
Organism: Escherichia vulneris NBRC 102420
4 reactions and 4 genes.
The model file names no subsystems; reactions are grouped by the subsystem or pathway that their identifiers have in BiGG, VMH, KEGG or MetaCyc, so a group may be only a fragment of its pathway.

1. Fatty acid oxidation (tetradecanoate)
   ATP + 7 CoA + 6 FAD + 6 H2O + 6 NAD+ + Tetradecanoate (n-C14:0) → 7 Acetyl-CoA + AMP + 6 FADH2 + 6 H+ + 6 NADH + Diphosphate  (cytosol)
   Genes: WP_042391282.1 and WP_042395899.1 and WP_042395902.1 and WP_042396143.1

2. Fatty acid oxidation (n-C16:0)
   ATP + 8 CoA + 7 FAD + 7 H2O + Hexadecanoate (n-C16:0) + 7 NAD+ → 8 Acetyl-CoA + AMP + 7 FADH2 + 7 H+ + 7 NADH + Diphosphate  (cytosol)
   Genes: WP_042391282.1 and WP_042395899.1 and WP_042395902.1 and WP_042396143.1

3. Fatty acid oxidation (octadecanoate)
   ATP + 9 CoA + 8 FAD + 8 H2O + 8 NAD+ + Octadecanoate (n-C18:0) → 9 Acetyl-CoA + AMP + 8 FADH2 + 8 H+ + 8 NADH + Diphosphate  (cytosol)
   Genes: WP_042391282.1 and WP_042395899.1 and WP_042395902.1 and WP_042396143.1

4. PLCD
   H2O + Phosphatidyl 1D myo inositol → 1,2-Diacyl-sn-glycerol (dihexadecanoyl, n-C16:0) + H+ + 1D-myo-Inositol 1-phosphate  (cytosol)